Organism: Hordeum vulgare
Source: MapMan bin assignment (PLAZA 5.0)

Genes assigned to this bin (3):
- Horvu_MOREX_5H01G422300
- Horvu_MOREX_5H01G422500
- Horvu_MOREX_5H01G643200

MapMan bin: Multi-process regulation > calcium-dependent signalling > SnRK2-interacting calcium sensor activities > SRC2-clade calcium sensor
Identifier: 27.7.3.4
Parent bin: Multi-process regulation > calcium-dependent signalling > SnRK2-interacting calcium sensor activities
